One subsystem of EMBL GEMs Marinobacter nitratireducens AK21, a genome-scale metabolic model of Marinobacter nitratireducens AK21: 24 reactions and 2 genes.
The model file names no subsystems; reactions are grouped by the subsystem or pathway that their identifiers have in BiGG, VMH, KEGG or MetaCyc, so a group may be only a fragment of its pathway.

- (R)-3-Hydroxydecanoyl-[acyl-carrier protein] + Coenzyme A ⇌ Acyl carrier protein + (R)-Hydroxydecanoyl-CoA in the cytosol. 3 Hydroxyacyl ACPCoA Transacylase, no gene assigned.
- (R)-3-Hydroxydodecanoyl-[acyl-carrier protein] + Coenzyme A ⇌ Acyl carrier protein + (R)-3-Hydroxydodecanoyl-CoA in the cytosol. 3 Hydroxyacyl ACPCoA Transacylase, no gene assigned.
- (R)-3-Hydroxytetradecanoyl-[acyl-carrier protein] + Coenzyme A ⇌ Acyl carrier protein + (R)-3-hydroxytetradecanoyl-coa in the cytosol. 3 Hydroxyacyl ACPCoA Transacylase, no gene assigned.
- (R)-3-Hydroxyhexanoyl-[acyl-carrier protein] + Coenzyme A ⇌ Acyl carrier protein + (R)-Hydroxyhexanoyl-CoA in the cytosol. 3 Hydroxyacyl ACPCoA Transacylase, no gene assigned.
- (R)-3-Hydroxyoctanoyl-[acyl-carrier protein] + Coenzyme A ⇌ Acyl carrier protein + (R)-Hydroxyoctanoyl-CoA in the cytosol. 3 Hydroxyacyl ACPCoA Transacylase, no gene assigned.
- (R)-Hydroxyoctanoyl-CoA + Medium-chain length Polyhydroxyalkanoate growing. → Coenzyme A + C8:0-Medium-chain length Polyhydroxyalkanoate. in the cytosol. PHAPC80, encoded by WP_036128515.1.
- Coenzyme A + C8:0-Medium-chain length Polyhydroxyalkanoate. → (R)-Hydroxyoctanoyl-CoA + Medium-chain length Polyhydroxyalkanoate growing. in the cytosol. DPHAPC80, no gene assigned.
- 3-Oxooctanoyl-CoA + H+ + Nicotinamide adenine dinucleotide phosphate - reduced ⇌ Nicotinamide adenine dinucleotide phosphate + (R)-Hydroxyoctanoyl-CoA in the cytosol. 3R  3 Hydroxyacyl CoANADP oxidoreductase (EC 1.1.1.36), encoded by WP_036128445.1.
- (R)-Hydroxydecanoyl-CoA + Medium-chain length Polyhydroxyalkanoate growing. → Coenzyme A + C10:0-Medium-chain length Polyhydroxyalkanoate. in the cytosol. PHAPC100, encoded by WP_036128515.1.
- Coenzyme A + C10:0-Medium-chain length Polyhydroxyalkanoate. → (R)-Hydroxydecanoyl-CoA + Medium-chain length Polyhydroxyalkanoate growing. in the cytosol. DPHAPC100, no gene assigned.
- 3-Oxodecanoyl-CoA + H+ + Nicotinamide adenine dinucleotide phosphate - reduced ⇌ Nicotinamide adenine dinucleotide phosphate + (R)-Hydroxydecanoyl-CoA in the cytosol. 3R  3 Hydroxyacyl CoANADP oxidoreductase (EC 1.1.1.36), encoded by WP_036128445.1.
- (R)-3-Hydroxydodecanoyl-CoA + Medium-chain length Polyhydroxyalkanoate growing. → Coenzyme A + C12:0-Medium-chain length Polyhydroxyalkanoate. in the cytosol. PHAPC120, encoded by WP_036128515.1.
- Coenzyme A + C12:0-Medium-chain length Polyhydroxyalkanoate. → (R)-3-Hydroxydodecanoyl-CoA + Medium-chain length Polyhydroxyalkanoate growing. in the cytosol. DPHAPC120, no gene assigned.
- 3-Oxododecanoyl-CoA + H+ + Nicotinamide adenine dinucleotide phosphate - reduced ⇌ Nicotinamide adenine dinucleotide phosphate + (R)-3-Hydroxydodecanoyl-CoA in the cytosol. R  Hydroxyacyl CoANADP oxidoreductase, encoded by WP_036128445.1.
- (R)-Hydroxydodecanoyl-5-en-CoA + Medium-chain length Polyhydroxyalkanoate growing. → Coenzyme A + C12:1-Medium-chain length Polyhydroxyalkanoate. in the cytosol. PHAPC121, encoded by WP_036128515.1.
- Coenzyme A + C12:1-Medium-chain length Polyhydroxyalkanoate. → (R)-Hydroxydodecanoyl-5-en-CoA + Medium-chain length Polyhydroxyalkanoate growing. in the cytosol. DPHAPC121, no gene assigned.
- (R)-3-hydroxytetradecanoyl-coa + Medium-chain length Polyhydroxyalkanoate growing. → Coenzyme A + C14:0-Medium-chain length Polyhydroxyalkanoate. in the cytosol. PHAPC140, encoded by WP_036128515.1.
- Coenzyme A + C14:0-Medium-chain length Polyhydroxyalkanoate. → (R)-3-hydroxytetradecanoyl-coa + Medium-chain length Polyhydroxyalkanoate growing. in the cytosol. DPHAPC140, no gene assigned.
- 3-Oxotetradecanoyl-CoA + H+ + Nicotinamide adenine dinucleotide phosphate - reduced ⇌ Nicotinamide adenine dinucleotide phosphate + (R)-3-hydroxytetradecanoyl-coa in the cytosol. 3R  3 Hydroxyacyl CoANADP oxidoreductase (EC 1.1.1.36), encoded by WP_036128445.1.
- (R)-3-hydroxy-cis-myristol-7-eoyl-CoA + Medium-chain length Polyhydroxyalkanoate growing. → Coenzyme A + C14:1-Medium-chain length Polyhydroxyalkanoate. in the cytosol. PHAPC141, encoded by WP_036128515.1.
- Coenzyme A + C14:1-Medium-chain length Polyhydroxyalkanoate. → (R)-3-hydroxy-cis-myristol-7-eoyl-CoA + Medium-chain length Polyhydroxyalkanoate growing. in the cytosol. DPHAPC141, no gene assigned.
- (R)-Hydroxyhexanoyl-CoA + Medium-chain length Polyhydroxyalkanoate growing. → Coenzyme A + C6:0-Medium-chain length Polyhydroxyalkanoate in the cytosol. PHAPC60, encoded by WP_036128515.1.
- Coenzyme A + C6:0-Medium-chain length Polyhydroxyalkanoate → (R)-Hydroxyhexanoyl-CoA + Medium-chain length Polyhydroxyalkanoate growing. in the cytosol. DPHAPC60, no gene assigned.
- 3-Oxohexanoyl-CoA + H+ + Nicotinamide adenine dinucleotide phosphate - reduced ⇌ Nicotinamide adenine dinucleotide phosphate + (R)-Hydroxyhexanoyl-CoA in the cytosol. 3R  3 Hydroxyacyl CoANADP oxidoreductase (EC 1.1.1.36), encoded by WP_036128445.1.

Genes: WP_036128515.1, WP_036128445.1

Subsystem: PHAs Metabolism